# Selenocompound metabolism - Methanocaldococcus jannaschii
KEGG pathway mja00450
Organism: Methanocaldococcus jannaschii (Prokaryotes > Archaea > Methanobacteriota > Methanocaldococcus)
Genes are placed on KEGG's reference pathway by orthology. The organism may not use every step.
Class: Metabolism > Metabolism of other amino acids

Reactions
  L-Seryl-tRNA(Sec) + Selenophosphoric acid => L-Selenocysteinyl-tRNA(Sec). L-Seryl-tRNA(Sec) + Selenophosphoric acid <=> L-Selenocysteinyl-tRNA(Sec) + Orthophosphate (R08219, EC 2.9.1.1). Catalysed by L-seryl-tRNA(Ser) seleniumtransferase: MJ_0158.
  O-Phosphoseryl-tRNA(Sec) + Selenophosphoric acid => L-Selenocysteinyl-tRNA(Sec). O-Phosphoseryl-tRNA(Sec) + Selenophosphoric acid + H2O <=> L-Selenocysteinyl-tRNA(Sec) + 2 Orthophosphate (R08224, EC 2.9.1.2). Catalysed by O-phospho-L-seryl-tRNASec:L-selenocysteinyl-tRNA synthase: MJ_0610.
  Selenohomocysteine => L-Selenomethionine. Selenohomocysteine + 5-Methyltetrahydropteroyltri-L-glutamate <=> L-Selenomethionine + Tetrahydropteroyltri-L-glutamate (R09365, EC 2.1.1.14). Catalysed by 5-methyltetrahydropteroyltriglutamate--homocysteine methyltransferase: MJ_1473.
  L-Selenomethionine => Selenomethionyl-tRNA(Met). ATP + L-Selenomethionine + tRNA(Met) <=> AMP + Diphosphate + Selenomethionyl-tRNA(Met) (R04773, EC 6.1.1.10). Catalysed by methionyl-tRNA synthetase: MJ_1263.
  L-Seryl-tRNA(Sec) => O-Phosphoseryl-tRNA(Sec). L-Seryl-tRNA(Sec) + ATP <=> O-Phosphoseryl-tRNA(Sec) + ADP (R08223, EC 2.7.1.164). Catalysed by O-phosphoseryl-tRNA(Sec) kinase: MJ_1538.

Compounds on the reference map, across all species
Protein; L-Alanine; Hydrogen selenide; Dimethyl selenide; Selenophosphoric acid; L-Selenomethionine; Selenomethionyl-tRNA(Met); Selenite; Adenylyl selenate; L-Selenocysteine; Se-Methyl-L-selenocysteine; Se-Methylselenomethionine; gamma-Glutamyl-Se-methylselenocysteine; Selenate; Selenohomocysteine; L-Selenocystathionine; Methaneselenol; L-Seryl-tRNA(Sec); L-Selenocysteinyl-tRNA(Sec); O-Phosphoseryl-tRNA(Sec); Selenodiglutathione; Glutathioselenol; Trimethylselenonium; 1-Methylseleno-N-acetyl-D-galactosamine; Methylselenic acid; Methylselenopyruvate; Methylselenocysteine Se-oxide
